Histidine metabolism in Jeotgalicoccus marinus DSM 19772
Subsystem of EMBL GEMs Jeotgalicoccus marinus DSM 19772, a genome-scale metabolic model of Jeotgalicoccus marinus DSM 19772. It holds 15 reactions and 12 genes.
The model file names no subsystems; reactions are grouped by the subsystem or pathway that their identifiers have in BiGG, VMH, KEGG or MetaCyc, so a group may be only a fragment of its pathway.

1. Allantoate amidinohydrolase  reversible, EC 3.5.3.4
   Allantoate + H2O ⇌ (-)-Ureidoglycolate + Urea  (cytosol)
   Genes: WP_026866546.1

2. Phosphoribosylpyrophosphate synthetase, EC 2.7.6.1
   ATP + Alpha-D-Ribose 5-phosphate ⇌ AMP + H+ + 5-Phospho-alpha-D-ribose 1-diphosphate  (cytosol)
   Genes: WP_026866187.1

3. ATP phosphoribosyltransferase, EC 2.4.2.17
   ATP + 5-Phospho-alpha-D-ribose 1-diphosphate → Diphosphate + 1-(5-Phosphoribosyl)-ATP  (cytosol)
   Genes: WP_026865871.1

4. Phosphoribosyl-ATP pyrophosphatase, EC 3.6.1.31
   H2O + 1-(5-Phosphoribosyl)-ATP → H+ + Diphosphate + 1-(5-Phosphoribosyl)-AMP  (cytosol)
   Genes: WP_026865866.1

5. Phosphoribosyl-AMP cyclohydrolase, EC 3.5.4.19
   H2O + 1-(5-Phosphoribosyl)-AMP → 1-(5-Phosphoribosyl)-5-[(5-phosphoribosylamino)methylideneamino]imidazole-4-carboxamide  (cytosol)
   Genes: WP_026865866.1

6. 1-(5-phosphoribosyl)-5-[(5-phosphoribosylamino)methylideneamino)imidazole-4-carboxamide isomerase, EC 5.3.1.16
   1-(5-Phosphoribosyl)-5-[(5-phosphoribosylamino)methylideneamino]imidazole-4-carboxamide ⇌ 5-[(5-phospho-1-deoxyribulos-1-ylamino)methylideneamino]-1-(5-phosphoribosyl)imidazole-4-carboxamide  (cytosol)
   Genes: WP_026865868.1

7. Imidazole-glycerol-3-phosphate synthase, EC 4.1.3.-
   L-Glutamine + 5-[(5-phospho-1-deoxyribulos-1-ylamino)methylideneamino]-1-(5-phosphoribosyl)imidazole-4-carboxamide → 5-Amino-1-(5-Phospho-D-ribosyl)imidazole-4-carboxamide + D-erythro-1-(Imidazol-4-yl)glycerol 3-phosphate + L-Glutamate + H+  (cytosol)

8. Imidazoleglycerol-phosphate dehydratase, EC 4.2.1.19
   D-erythro-1-(Imidazol-4-yl)glycerol 3-phosphate → H2O + 3-(Imidazol-4-yl)-2-oxopropyl phosphate  (cytosol)
   Genes: WP_026865869.1

9. Histidinol-phosphate transaminase, EC 2.6.1.9
   L-Glutamate + 3-(Imidazol-4-yl)-2-oxopropyl phosphate → 2-Oxoglutarate + L-Histidinol phosphate  (cytosol)
   Genes: WP_051220428.1

10. Histidinol-phosphatase, EC 3.1.3.15
   H2O + L-Histidinol phosphate → L-Histidinol + Phosphate  (cytosol)

11. Histidinol dehydrogenase, EC 1.1.1.23
   H2O + L-Histidinol + 2 Nicotinamide adenine dinucleotide → 3 H+ + L-Histidine + 2 Nicotinamide adenine dinucleotide - reduced  (cytosol)
   Genes: WP_026865870.1

12. Histidase r, EC 4.3.1.3
   L-Histidine → Ammonium + Urocanate  (cytosol)
   Genes: WP_026867083.1

13. Urocanase, EC 4.2.1.49
   H2O + Urocanate → 4-Imidazolone-5-propanoate  (cytosol)
   Genes: WP_026867082.1

14. Imidazolonepropionase, EC 3.5.2.7
   H2O + 4-Imidazolone-5-propanoate → H+ + N-Formimidoyl-L-glutamate  (cytosol)
   Genes: WP_026867081.1

15. Formimidoylglutamase, EC 3.5.3.8
   H+ + H2O + N-Formimidoyl-L-glutamate → L-Glutamate + Formamide  (cytosol)
   Genes: WP_035857239.1

Genes: WP_026866546.1, WP_026865871.1, WP_035857239.1, WP_026867083.1, WP_026865870.1, WP_051220428.1, WP_026865869.1, WP_026867081.1, WP_026865866.1, WP_026865868.1, WP_026866187.1, WP_026867082.1